Protoheme biosynthesis in Pontibacter akesuensis

Class: Porphyrin-containing compound metabolism. Proteins placed by automatic annotation (unreviewed entries).

Sub-pathway: protoheme from protoporphyrin-IX
Step 1 of 1: protoporphyrin ferrochelatase (EC 4.98.1.1); coproporphyrin ferrochelatase (EC 4.99.1.9). Genes: hemH (SAMN04487941_2259, A0A1I7IJG9)
  heme b + 2 H(+) = protoporphyrin IX + Fe(2+) [RHEA:22584]
  Fe-coproporphyrin III + 2 H(+) = coproporphyrin III + Fe(2+) [RHEA:49572]

Not placed at a step:
Member: coproporphyrinogen III oxidase (coproporphyrin-forming) (EC 1.3.3.15). Genes: SAMN04487941_3882 (A0A1I7KM66)
  coproporphyrinogen III + 3 O2 = coproporphyrin III + 3 H2O2 [RHEA:43436]
